Organism: Paenibacillus lutimineralis. Proteins placed by automatic annotation (unreviewed entries).

Member: galactokinase (EC 2.7.1.6). Genes: galK (EI981_22340, A0A3S9V350)
  alpha-D-galactose + ATP = alpha-D-galactose 1-phosphate + ADP + H(+) [RHEA:13553]
Member: UDP-glucose--hexose-1-phosphate uridylyltransferase (EC 2.7.7.12). Genes: galT (EI981_22330, A0A3Q9IDU4)
  alpha-D-galactose 1-phosphate + UDP-alpha-D-glucose = alpha-D-glucose 1-phosphate + UDP-alpha-D-galactose [RHEA:13989]
Member: UDP-glucose 4-epimerase (EC 5.1.3.2). Genes: galE (EI981_22335, A0A3Q9IBB7)
  UDP-alpha-D-glucose = UDP-alpha-D-galactose [RHEA:22168]

Pathway: galactose metabolism (carbohydrate metabolism) in Paenibacillus lutimineralis.
